Organism: Setaria viridis. Proteins placed by automatic annotation (unreviewed entries).

Sub-pathway: XMP from IMP
Step 1 of 1: IMP dehydrogenase (EC 1.1.1.205). Genes: SEVIR_9G067800v2 (A0A4U6SQN6), SEVIR_2G033000v2 (A0A4V6DAK6)
  IMP + NAD(+) + H2O = XMP + NADH + H(+) [RHEA:11708]

Pathway: XMP biosynthesis via de novo pathway (purine metabolism) in Setaria viridis.
